Murein Recycling in Kitasatospora aureofaciens DM 1
Subsystem of EMBL GEMs Kitasatospora aureofaciens DM 1, a genome-scale metabolic model of Kitasatospora aureofaciens DM 1. It holds 26 reactions and 17 genes.
The model file names no subsystems; reactions are grouped by the subsystem or pathway that their identifiers have in BiGG, VMH, KEGG or MetaCyc, so a group may be only a fragment of its pathway.

reaction | equation | compartment | EC | gene rule | PMID
D-alanine-D-alanine dipeptidase | D-Alanyl-D-alanine + H2O => 2 D-Alanine | cytosol | 3.4.13.22 | IE236_RS02970 | -
Murein D,D-endopeptidase (murein5px4p) (periplasm) | H2O + Two disacharide linked murein units, pentapeptide crosslinked tetrapeptide (A2pm->D-ala) (middle of chain) => Two linked disacharide pentapeptide and tetrapeptide murein units (uncrosslinked, middle of chain) | periplasm | - | WP_078867590.1 or WP_094742911.1 | -
Murein D,D-endopeptidase (murein4px4px4p) (periplasm) | H2O + Three disacharide linked murein units (tetrapeptide crosslinked tetrapeptide (A2pm->D-ala) & tetrapeptide corsslinked tetrapeptide (A2pm->D-ala)) (middle of chain) => Three disacharide linked murein units (tetrapeptide crosslinked tetrapeptide (A2pm->D-ala), one uncrosslinked tetrapaptide) (middle of chain) | periplasm | - | WP_078867590.1 or WP_094742911.1 | -
Murein lytic transglycosylase (murein4px4p4p) (periplasm) | Three disacharide linked murein units (tetrapeptide crosslinked tetrapeptide (A2pm->D-ala), one uncrosslinked tetrapaptide) (middle of chain) => N-Acetyl-D-glucosamine(anhydrous)N-Acetylmuramyl-tetrapeptide + Two disacharide linked murein units, tetrapeptide corsslinked tetrapeptide (A2pm->D-ala) (middle of chain) | periplasm | - | WP_084768383.1 | -
N-Acetyl-D-glucosamine(anhydrous)N-Acetylmuramyl-tetrapeptide amidase (periplasm) | N-Acetyl-D-glucosamine(anhydrous)N-Acetylmuramyl-tetrapeptide + H2O => L-alanine-D-glutamate-meso-2,6-diaminoheptanedioate-D-alanine + N-Acetyl-D-glucosamine(anhydrous)N-Acetylmuramic acid | periplasm | - | WP_030280110.1 | -
Tetrapeptide L,D-carboxypeptidase (periplasm) | L-alanine-D-glutamate-meso-2,6-diaminoheptanedioate-D-alanine + H2O => L-alanine-D-glutamate-meso-2,6-diaminoheptanedioate + D-Alanine | periplasm | - | - | -
Tripeptide (LalaDgluMdap) transport via ABC system (periplasm) | ATP [cytosol] + H2O [cytosol] + L-alanine-D-glutamate-meso-2,6-diaminoheptanedioate [periplasm] => L-alanine-D-glutamate-meso-2,6-diaminoheptanedioate [cytosol] + ADP [cytosol] + H+ [cytosol] + Phosphate [cytosol] | several | - | (IE236_RS34485 and IE236_RS15090 and IE236_RS15080 and IE236_RS15100 and WP_084768119.1) or (IE236_RS15090 and IE236_RS15085 and IE236_RS15080 and IE236_RS15100 and WP_084768119.1) | -
UDP-N-acetylmuramate:L-alanyl-gamma-D-glutamyl-meso-diaminopimelate ligase | L-alanine-D-glutamate-meso-2,6-diaminoheptanedioate + ATP + UDP-N-acetylmuramate => ADP + H+ + Phosphate + UDP-N-acetylmuramoyl-L-alanyl-D-gamma-glutamyl-meso-2,6-diaminopimelate | cytosol | - | - | -
GlcNAc-anhMurNAc tetrapeptide transport in via proton symport (periplasm) | N-Acetyl-D-glucosamine(anhydrous)N-Acetylmuramyl-tetrapeptide [periplasm] + H+ [periplasm] => N-Acetyl-D-glucosamine(anhydrous)N-Acetylmuramyl-tetrapeptide [cytosol] + H+ [cytosol] | several | - | - | -
N-Acetyl-D-glucosamine(anhydrous)N-Acetylmuramyl-tetrapeptide amidase | N-Acetyl-D-glucosamine(anhydrous)N-Acetylmuramyl-tetrapeptide + H2O => L-alanine-D-glutamate-meso-2,6-diaminoheptanedioate-D-alanine + N-Acetyl-D-glucosamine(anhydrous)N-Acetylmuramic acid | cytosol | - | WP_030280110.1 | -
Tetrapeptide L,D-carboxypeptidase | L-alanine-D-glutamate-meso-2,6-diaminoheptanedioate-D-alanine + H2O => L-alanine-D-glutamate-meso-2,6-diaminoheptanedioate + D-Alanine | cytosol | - | IE236_RS30000 | -
N-Acetyl-D-glucosamine(anhydrous)N-Acetylmuramyl beta -1,4-N-acetylglucosaminidase | N-Acetyl-D-glucosamine(anhydrous)N-Acetylmuramic acid + H2O => N-Acetyl-D-glucosamine + 1,6-anhydrous-N-Acetylmuramate | cytosol | - | WP_094742937.1 | -
N-acetylglucosamine kinase | N-Acetyl-D-glucosamine + ATP => N-Acetyl-D-glucosamine 6-phosphate + ADP + H+ | cytosol | 2.7.1.59 | - | -
1,6-anhydrous-N-Acetylmuramate kinase | 1,6-anhydrous-N-Acetylmuramate + ATP + H2O => N-acetylmuramate 6-phosphate + ADP + H+ | cytosol | - | - | -
N-Acetyl-D-glucosamine(anhydrous)N-Acetylmuramyl-tetrapeptide L,D-carboxypeptidase | N-Acetyl-D-glucosamine(anhydrous)N-Acetylmuramyl-tetrapeptide + H2O => D-Alanine + N-Acetyl-D-glucosamine(anhydrous)N-Acetylmuramyl-tripeptide | cytosol | - | IE236_RS30000 | -
N-Acetyl-D-glucosamine(anhydrous)N-Acetylmuramyl-tripeptide amidase | N-Acetyl-D-glucosamine(anhydrous)N-Acetylmuramyl-tripeptide + H2O => L-alanine-D-glutamate-meso-2,6-diaminoheptanedioate + N-Acetyl-D-glucosamine(anhydrous)N-Acetylmuramic acid | cytosol | - | WP_030280110.1 | -
N-Acetyl-D-glucosamine(anhydrous)N-Acetylmuramyl-tripeptide beta -1,4-N-acetylglucosaminidase | N-Acetyl-D-glucosamine(anhydrous)N-Acetylmuramyl-tripeptide + H2O => N-Acetyl-D-glucosamine + 1,6-anhydrous-N-Acetylmuramyl-tripeptide | cytosol | - | WP_094742937.1 | -
Anhydrous-N-Acetylmuramyl-tripeptide amidase | 1,6-anhydrous-N-Acetylmuramyl-tripeptide + H2O => L-alanine-D-glutamate-meso-2,6-diaminoheptanedioate + 1,6-anhydrous-N-Acetylmuramate | cytosol | - | WP_030280110.1 | -
N-Acetyl-D-glucosamine(anhydrous)N-Acetylmuramyl-tetrapeptide beta -1,4-N-acetylglucosaminidase | N-Acetyl-D-glucosamine(anhydrous)N-Acetylmuramyl-tetrapeptide + H2O => N-Acetyl-D-glucosamine + 1,6-anhydrous-N-Acetylmuramyl-tetrapeptide | cytosol | - | WP_094742937.1 | -
Anhydrous-N-Acetylmuramyl-tetrapeptide amidase | 1,6-anhydrous-N-Acetylmuramyl-tetrapeptide + H2O => L-alanine-D-glutamate-meso-2,6-diaminoheptanedioate-D-alanine + 1,6-anhydrous-N-Acetylmuramate | cytosol | - | WP_030280110.1 | -
Anhydrous-N-Acetylmuramyl-tetrapeptide L,D-carboxypeptidase | 1,6-anhydrous-N-Acetylmuramyl-tetrapeptide + H2O => D-Alanine + 1,6-anhydrous-N-Acetylmuramyl-tripeptide | cytosol | - | IE236_RS30000 | -
Murein D,D-endopeptidase (murein4px4p) (periplasm) | H2O + Two disacharide linked murein units, tetrapeptide corsslinked tetrapeptide (A2pm->D-ala) (middle of chain) => Two linked disacharide tetrapeptide murein units (uncrosslinked, middle of chain) | periplasm | - | WP_078867590.1 or WP_094742911.1 | -
Murein lytic transglycosylase (murein4p4p) (periplasm) | Two linked disacharide tetrapeptide murein units (uncrosslinked, middle of chain) => 2 N-Acetyl-D-glucosamine(anhydrous)N-Acetylmuramyl-tetrapeptide | periplasm | - | WP_084768383.1 | -
Murein L,D-endopeptidase (murein5px3p) (periplasm) | H2O + Two disacharide linked murein units, pentapeptide corsslinked tripeptide (A2pm->A2pm) (middle of chain) => Two linked disacharide pentapeptide and tripeptide murein units (uncrosslinked, middle of chain) | periplasm | - | IE236_RS27600 or WP_030289911.1 or IE236_RS21765 or WP_078938991.1 | -
Murein lytic transglycosylase (murein4p3p) (periplasm) | Two linked disacharide tetrapeptide and tripeptide murein units (uncrosslinked, middle of chain) => N-Acetyl-D-glucosamine(anhydrous)N-Acetylmuramyl-tripeptide + N-Acetyl-D-glucosamine(anhydrous)N-Acetylmuramyl-tetrapeptide | periplasm | - | WP_084768383.1 | -
N-Acetyl-D-glucosamine(anhydrous)N-Acetylmuramyl-tripeptide amidase (periplasm) | N-Acetyl-D-glucosamine(anhydrous)N-Acetylmuramyl-tripeptide + H2O => L-alanine-D-glutamate-meso-2,6-diaminoheptanedioate + N-Acetyl-D-glucosamine(anhydrous)N-Acetylmuramic acid | periplasm | - | WP_030280110.1 | -

Genes: IE236_RS34485, IE236_RS15090, IE236_RS15080, IE236_RS15100, WP_084768119.1, IE236_RS15085, IE236_RS30000, WP_030280110.1, WP_094742937.1, IE236_RS02970, WP_078867590.1, WP_094742911.1, IE236_RS27600, WP_030289911.1, IE236_RS21765, WP_078938991.1, WP_084768383.1